NAD(+) biosynthesis in Flavobacterium frigoris PS1

Class: Cofactor biosynthesis. Proteins placed by automatic annotation (unreviewed entries).

Sub-pathway: quinolinate from L-kynurenine
Step 1 of 3: kynurenine 3-monooxygenase (EC 1.14.13.9). Genes: kmo (HJ01_00478, H7FMT0)
  L-kynurenine + NADPH + O2 + H(+) = 3-hydroxy-L-kynurenine + NADP(+) + H2O [RHEA:20545]
Step 2 of 3: kynureninase (EC 3.7.1.3). Genes: kynU (HJ01_00482, H7FMT4)
  L-kynurenine + H2O = anthranilate + L-alanine + H(+) [RHEA:16813]
  3-hydroxy-L-kynurenine + H2O = 3-hydroxyanthranilate + L-alanine + H(+) [RHEA:25143]
Step 3 of 3: 3-hydroxyanthranilate 3,4-dioxygenase (EC 1.13.11.6). Genes: nbaC (HJ01_00758, H7FNT7)
  3-hydroxyanthranilate + O2 = (2Z,4Z)-2-amino-3-carboxymuconate 6-semialdehyde [RHEA:17953]

Sub-pathway: nicotinate D-ribonucleotide from quinolinate
Step 1 of 1: nicotinate-nucleotide diphosphorylase (carboxylating) (EC 2.4.2.19). Genes: HJ01_02112 (H7FTI6)
  nicotinate beta-D-ribonucleotide + CO2 + diphosphate = quinolinate + 5-phospho-alpha-D-ribose 1-diphosphate + 2 H(+) [RHEA:12733]

Sub-pathway: deamido-NAD(+) from nicotinate D-ribonucleotide
Step 1 of 1: nicotinate-nucleotide adenylyltransferase (EC 2.7.7.18). Genes: nadD (HJ01_00787, H7FMX1)
  nicotinate beta-D-ribonucleotide + ATP + H(+) = deamido-NAD(+) + diphosphate [RHEA:22860]

Sub-pathway: NAD(+) from deamido-NAD(+) (ammonia route)
Step 1 of 1: NAD(+) synthase (EC 6.3.1.5). Genes: HJ01_01486 (H7FQW3)
  deamido-NAD(+) + NH4(+) + ATP = AMP + diphosphate + NAD(+) + H(+) [RHEA:21188]
